L-methionine biosynthesis via de novo pathway in Meridianimarinicoccus roseus

Class: Amino-acid biosynthesis. Proteins placed by automatic annotation (unreviewed entries).

Sub-pathway: L-homocysteine from O-succinyl-L-homoserine
Step 1 of 1. Genes: metZ (DKT77_06595, A0A2V2LDC1)
  O-succinyl-L-homoserine + hydrogen sulfide = L-homocysteine + succinate [RHEA:27826]

Sub-pathway: L-homoserine from L-aspartate
Step 1 of 3: aspartate kinase (EC 2.7.2.4). Genes: DKT77_00225 (A0A2V2LTG2)
  L-aspartate + ATP = 4-phospho-L-aspartate + ADP [RHEA:23776]
Step 2 of 3: aspartate-semialdehyde dehydrogenase (EC 1.2.1.11). Genes: asd (DKT77_17155, A0A2V2LHT3)
  L-aspartate 4-semialdehyde + phosphate + NADP(+) = 4-phospho-L-aspartate + NADPH + H(+) [RHEA:24284]

Sub-pathway: L-methionine from L-homocysteine (MetH route)
Step 1 of 1: methionine synthase (EC 2.1.1.13). Genes: metH (DKT77_16520, A0A2V2L8G6)
  (6S)-5-methyl-5,6,7,8-tetrahydrofolate + L-homocysteine = (6S)-5,6,7,8-tetrahydrofolate + L-methionine [RHEA:11172]

Sub-pathway: O-acetyl-L-homoserine from L-homoserine
Step 1 of 1: homoserine O-acetyltransferase (EC 2.3.1.31). Genes: metAA (DKT77_08450, A0A2V2LIH1)
  L-homoserine + acetyl-CoA = O-acetyl-L-homoserine + CoA [RHEA:13701]

Not placed at a step:
Other members. Genes: DKT77_08115 (A0A2V2LLI8)
